(R)-pantothenate biosynthesis in Chryseobacterium soli

Class: Cofactor biosynthesis. Proteins placed by automatic annotation (unreviewed entries).

Sub-pathway: (R)-pantoate from 3-methyl-2-oxobutanoate
Step 1 of 2: 3-methyl-2-oxobutanoate hydroxymethyltransferase (EC 2.1.2.11). Genes: panB (IW15_03695, A0A086ACY4)
  (6R)-5,10-methylene-5,6,7,8-tetrahydrofolate + 3-methyl-2-oxobutanoate + H2O = 2-dehydropantoate + (6S)-5,6,7,8-tetrahydrofolate [RHEA:11824]
Step 2 of 2: 2-dehydropantoate 2-reductase (EC 1.1.1.169). Genes: IW15_16580 (A0A086A3U4)
  (R)-pantoate + NADP(+) = 2-dehydropantoate + NADPH + H(+) [RHEA:16233]

Sub-pathway: beta-alanine from L-aspartate
Step 1 of 1: aspartate 1-decarboxylase (EC 4.1.1.11). Genes: panD (IW15_05775, A0A086A9E0)
  L-aspartate + H(+) = beta-alanine + CO2 [RHEA:19497]

Sub-pathway: (R)-pantothenate from (R)-pantoate and beta-alanine
Step 1 of 1: pantoate--beta-alanine ligase (AMP-forming) (EC 6.3.2.1). Genes: panC (IW15_13705, A0A086A4Z1)
  (R)-pantoate + beta-alanine + ATP = (R)-pantothenate + AMP + diphosphate + H(+) [RHEA:10912]
